A KEGG organism pathway
Organism: Actomonas aquatica (Prokaryotes > Bacteria > Verrucomicrobiota > Actomonas)
Genes are placed on KEGG's reference pathway by orthology. The organism may not use every step.
Only part of this genome's gene assignments is listed here.

Genes
- ligA (K1X11_012390): DNA ligase (NAD+) [K01972; EC 6.5.1.2]
- ligA (K1X11_021410): DNA ligase (NAD+) [K01972; EC 6.5.1.2]
- K1X11_017395: DNA glycosylase [K03660; EC 3.2.2.-, 4.2.99.18]
- recJ (K1X11_006405): single-stranded-DNA-specific exonuclease [K07462; EC 3.1.-.-]
- nth (K1X11_012530): endonuclease III [K10773; EC 3.2.2.-, 4.2.99.18]

The pathway described above: Base excision repair - Actomonas aquatica
KEGG pathway aaqw03410
Class: Genetic Information Processing > Replication and repair
